One subsystem of EMBL GEMs Borrelia duttonii Ly, a genome-scale metabolic model of Borrelia duttonii Ly: 44 reactions and 15 genes.
The model file names no subsystems; reactions are grouped by the subsystem or pathway that their identifiers have in BiGG, VMH, KEGG or MetaCyc, so a group may be only a fragment of its pathway.

- 4-Hydroxy-L-threonine [extracellular space] ⇌ 4-Hydroxy-L-threonine [periplasm]. 4-hydroxy-L-threonine transport, no gene assigned.
- 4-Aminobenzoate [extracellular space] ⇌ 4-Aminobenzoate [cytosol]. 4 aminobenzoate extracellular to cytosol, no gene assigned.
- Phosphoenolpyruvate [cytosol] + N-Acetyl-D-glucosamine [extracellular space] → N-Acetyl-D-glucosamine 6-phosphate [cytosol] + Pyruvate [cytosol]. N-Acetyl-D-glucosamine transport via PEP:Pyr PTS, encoded by WP_012538306.1 and WP_012538565.1 and WP_041177723.1.
- AMP [extracellular space] + H+ [extracellular space] ⇌ AMP [cytosol] + H+ [cytosol]. AMP transport inout via proton symport, no gene assigned.
- H+ [cytosol] + 2 Chloride [extracellular space] ⇌ 2 Chloride [cytosol] + H+ [extracellular space]. Chloride transport via proton antiport (2:1) (periplasm), no gene assigned.
- Cys-Gly [extracellular space] + H+ [extracellular space] → Cys-Gly [cytosol] + H+ [cytosol]. Cys Gly transport in via symport, no gene assigned.
- Cytidine [extracellular space] + H+ [extracellular space] → Cytidine [cytosol] + H+ [cytosol]. Cytidine transport in via proton symport, no gene assigned.
- Dodecanoate (n-C12:0) [periplasm] + H+ [periplasm] → Dodecanoate (n-C12:0) [cytosol] + H+ [cytosol]. Dodecanoate transport via proton symport, no gene assigned.
- ATP [cytosol] + H2O [cytosol] + Fe2+ [extracellular space] → ADP [cytosol] + Fe2+ [cytosol] + H+ [cytosol] + Phosphate [cytosol]. Iron (II) transport via ABC system, encoded by WP_012538000.1 or WP_012538518.1.
- Fe3+ [extracellular space] → Fe3+ [cytosol]. Ferric iron uptake, plasma membrane, no gene assigned.
- H+ [extracellular space] + Folate [extracellular space] ⇌ H+ [cytosol] + Folate [cytosol]. Folate transport via proton simport, no gene assigned.
- Phosphoenolpyruvate [cytosol] + D-Fructose [extracellular space] → D-Fructose 1-phosphate [cytosol] + Pyruvate [cytosol]. D-fructose transport via PEP:Pyr PTS, encoded by WP_012538372.1.
- ATP [cytosol] + H2O [cytosol] + L-Glutamine [extracellular space] → ADP [cytosol] + L-Glutamine [cytosol] + H+ [cytosol] + Phosphate [cytosol]. L-glutamine transport via ABC system (EC 3.6.3.21), no gene assigned.
- L-Glutamate [extracellular space] + Sodium [extracellular space] → L-Glutamate [cytosol] + Sodium [cytosol]. Na+/glutamate symport, encoded by WP_012538467.1.
- Glycerol 3-phosphate [extracellular space] + H+ [extracellular space] → Glycerol 3-phosphate [cytosol] + H+ [cytosol]. Glycerol 3 phosphate transport in via proton symport, encoded by WP_012538007.1.
- ATP [cytosol] + H2O [cytosol] + Glycine betaine [extracellular space] → ADP [cytosol] + Glycine betaine [cytosol] + H+ [cytosol] + Phosphate [cytosol]. Glycine betaine transport via ABC system, encoded by WP_012537915.1 and WP_012537916.1 and WP_012537917.1.
- Glycine betaine [extracellular space] + H+ [extracellular space] ⇌ Glycine betaine [cytosol] + H+ [cytosol]. Glycine betaine transport via proton symport, reversible, no gene assigned.
- Phosphate [cytosol] + Glycerol 3-phosphate [extracellular space] → Glycerol 3-phosphate [cytosol] + Phosphate [extracellular space]. Glycerol-3-phosphate : phosphate antiporter, encoded by WP_012538007.1.
- Glycerol [extracellular space] → Glycerol [cytosol]. Glycerol transport via uniport (facilitated diffusion), encoded by WP_012538005.1.
- GMP [extracellular space] + H+ [extracellular space] ⇌ GMP [cytosol] + H+ [cytosol]. GMP transport inout via proton symport, no gene assigned.
- H+ [periplasm] + Hexadecanoate (n-C16:0) [periplasm] → H+ [cytosol] + Hexadecanoate (n-C16:0) [cytosol]. Hexadecanoate transport via proton symport, no gene assigned.
- H+ [extracellular space] + L-Histidine [extracellular space] ⇌ H+ [cytosol] + L-Histidine [cytosol]. L histidine reversible transport via proton symport, no gene assigned.
- H+ [extracellular space] + L-Isoleucine [extracellular space] ⇌ H+ [cytosol] + L-Isoleucine [cytosol]. L isoleucine reversible transport via proton symport, no gene assigned.
- H+ [extracellular space] + Myo-Inositol [extracellular space] ⇌ H+ [cytosol] + Myo-Inositol [cytosol]. Inositol transport in via proton symport, no gene assigned.
- ATP [cytosol] + H2O [cytosol] + L-Leucine [extracellular space] → ADP [cytosol] + H+ [cytosol] + L-Leucine [cytosol] + Phosphate [cytosol]. L-leucine transport via ABC system, no gene assigned.
- ATP [cytosol] + H2O [cytosol] + Maltose [extracellular space] → ADP [cytosol] + H+ [cytosol] + Maltose [cytosol] + Phosphate [cytosol]. Maltose transport via ABC system (EC 3.6.3.19), no gene assigned.
- H+ [extracellular space] + D-Mannose 1-phosphate [extracellular space] ⇌ H+ [cytosol] + D-Mannose 1-phosphate [cytosol]. MAN1P transport inout via proton symport, no gene assigned.
- Phosphoenolpyruvate [cytosol] + D-Mannose [extracellular space] → D-Mannose 6-phosphate [cytosol] + Pyruvate [cytosol]. D-mannose transport via PEP:Pyr PTS, encoded by WP_012538163.1.
- ATP [cytosol] + H2O [cytosol] + L-Methionine [extracellular space] → ADP [cytosol] + H+ [cytosol] + L-Methionine [cytosol] + Phosphate [cytosol]. L-methionine transport via ABC system, no gene assigned.
- Magnesium [extracellular space] → Magnesium [cytosol]. Magnesium transport in/out via permease (no H+), encoded by WP_012538137.1.
- H+ [periplasm] + Octadecanoate (n-C18:0) [periplasm] → H+ [cytosol] + Octadecanoate (n-C18:0) [cytosol]. Octadecanoate transport via proton symport, no gene assigned.
- H+ [periplasm] + Octadecenoate (n-C18:1) [periplasm] → H+ [cytosol] + Octadecenoate (n-C18:1) [cytosol]. Octadecenoate transport via proton symport, no gene assigned.
- H+ [extracellular space] + Phenylacetic acid [extracellular space] ⇌ H+ [cytosol] + Phenylacetic acid [cytosol]. PACt2r, no gene assigned.
- H+ [extracellular space] + L-Phenylalanine [extracellular space] ⇌ H+ [cytosol] + L-Phenylalanine [cytosol]. L phenylalanine reversible transport via proton symport, no gene assigned.
- ATP [cytosol] + H2O [cytosol] + Phosphate [extracellular space] → ADP [cytosol] + H+ [cytosol] + 2 Phosphate [cytosol]. Phosphate transport via ABC system (EC 3.6.3.27), encoded by WP_012537984.1.
- ATP [cytosol] + H2O [cytosol] + L-Proline [extracellular space] → ADP [cytosol] + H+ [cytosol] + Phosphate [cytosol] + L-Proline [cytosol]. L-proline transport via ABC system, encoded by WP_012537915.1 and WP_012537916.1 and WP_012537917.1.
- ATP [cytosol] + H2O [cytosol] + D-Ribose [extracellular space] → ADP [cytosol] + H+ [cytosol] + Phosphate [cytosol] + D-Ribose [cytosol]. D-ribose transport via ABC system (EC 3.6.3.17), no gene assigned.
- H+ [extracellular space] + Riboflavin [extracellular space] → H+ [cytosol] + Riboflavin [cytosol]. Riboflavin transport in via proton symport, no gene assigned.
- Sulfur [extracellular space] ⇌ Sulfur [cytosol]. Sulfur diffusion, spontaneous (no gene).
- ATP [cytosol] + H2O [cytosol] + Sulfate [extracellular space] → ADP [cytosol] + H+ [cytosol] + Phosphate [cytosol] + Sulfate [cytosol]. Sulfate transport via ABC system (EC 3.6.3.25), no gene assigned.
- H+ [extracellular space] + L-Tryptophan [extracellular space] ⇌ H+ [cytosol] + L-Tryptophan [cytosol]. L tryptophan reversible transport via proton symport, no gene assigned.
- H+ [periplasm] + Tetradecanoate (n-C14:0) [periplasm] → H+ [cytosol] + Tetradecanoate (n-C14:0) [cytosol]. Tetradecanoate transport via proton symport, no gene assigned.
- H+ [extracellular space] + L-Tyrosine [extracellular space] ⇌ H+ [cytosol] + L-Tyrosine [cytosol]. L tyrosine reversible transport via proton symport, no gene assigned.
- ATP [cytosol] + H2O [cytosol] + L-Valine [extracellular space] → ADP [cytosol] + H+ [cytosol] + Phosphate [cytosol] + L-Valine [cytosol]. L-valine transport via ABC system, no gene assigned.

Subsystem: Transport